Pathway: Vibrio cholerae infection - Peromyscus leucopus (white-footed mouse)
KEGG pathway pleu05110
Organism: Peromyscus leucopus (white-footed mouse) (Eukaryotes > Animals > Mammals > Rodents)
The steps and any description are KEGG's general ones. This genome's genes are matched to them by orthology.
Class: Human Diseases > Infectious disease: bacterial

Cholera toxin (CTX) is one of the main virulence factors of Vibrio cholerae. Once secreted, CTX B-chain (CTXB) binds to ganglioside GM1 on the surface of the host's cells. After binding takes place, the entire CTX complex is carried from plasma membrane (PM) to endoplasmic reticulum (ER). In the ER, the A-chain (CTXA) is recognized by protein disulfide isomerase (PDI), unfolded, and delivered to the membrane where the membrane-associated ER-oxidase, Ero1, oxidizes PDI to release the CTXA into the protein-conducting channel, Sec61. CTXA is then retro-translocated to the cytosol and induces water and electrolyte secretion by increasing cAMP levels via adenylate cyclase (AC) to exert toxicity. Other than CTX, Vibrio cholerae generates several toxins that are perilous to eukaryotic cells. Zonula occludens toxin (ZOT) causes tight junction disruption through protein kinase C-dependent actin polymerization. RTX toxin (RtxA) causes actin depolymerization by covalently cross-linking actin monomers into dimers, trimers, and higher multimers. Vibrio cholerae cytolysin (VCC) is an important pore-forming toxin. The assembly of VCC anion channels in cells cause vacuolization and lysis.

Interactions and regulation (reference wiring, genes placed by orthology):
- Atp6v1a group (Atp6v1a, Atp6v1b1, Atp6v1b2, Atp6v1c2, Atp6v1c1, Atp6v1d, Atp6v1e1, Atp6v1e2, Atp6v1f, Atp6v1g2, Atp6v1g3, Atp6v1g1, Atp6v0e2, Atp6v0e1, Atp6v0a1, Tcirg1, Atp6v0a2, Atp6v0a4, Atp6v0d1, Atp6v0d2, Atp6v1h, Atp6ap1, Atp6v0c, Atp6v0b, 114681843 [ATPeV1F]) activates H+ by phosphorylation.
- Ero1a activates Pdia4.
- 114682025 [GNAS]/114682029 [GNAS] activates Adcy3/Adcy9.
- Kcnq1 activates Potassium cation by phosphorylation.
- Kcnq1 activates Prkaca/Prkacb, Slc12a2 and Adcy3/Adcy9 by phosphorylation via 3',5'-Cyclic AMP.
- Prkaca/Prkacb activates Adcy3/Adcy9 by phosphorylation via 3',5'-Cyclic AMP.
- Prkaca/Prkacb activates Cftr by phosphorylation.
- Cftr activates Cl- by phosphorylation.
- Slc12a2 activates Potassium cation, Sodium cation and Cl- by phosphorylation.
- Slc12a2 activates Prkaca/Prkacb and Adcy3/Adcy9 by phosphorylation via 3',5'-Cyclic AMP.
- Prkca activates Plcg1/Plcg2 by phosphorylation via Diacylglycerol.
- Prkca activates Actg1/Actb/114684256 [ACTB_G1] by phosphorylation.

Genes:
- Plcg1 (114692579): 1-phosphatidylinositol 4,5-bisphosphate phosphodiesterase gamma-1 [K01116; EC 3.1.4.11]
- Atp6v1h (114709688): V-type proton ATPase subunit H isoform X1 [K02144]
- Atp6v1a (114694973): V-type proton ATPase catalytic subunit A [K02145; EC 7.1.2.2]
- Atp6v0d1 (114681039): V-type proton ATPase subunit d 1 [K02146]
- Atp6v0d2 (114704111): V-type proton ATPase subunit d 2 [K02146]
- Atp6v1b1 (114685687): V-type proton ATPase subunit B, kidney isoform [K02147]
- Atp6v1b2 (114703115): V-type proton ATPase subunit B, brain isoform [K02147]
- Atp6v1c2 (114698843): V-type proton ATPase subunit C 2 isoform X1 [K02148]
- Atp6v1c1 (114699908): V-type proton ATPase subunit C 1 isoform X1 [K02148]
- Atp6v1d (114697767): V-type proton ATPase subunit D [K02149]
- Atp6v1e1 (114700740): V-type proton ATPase subunit E 1 [K02150]
- Atp6v1e2 (114709621): V-type proton ATPase subunit E 2 [K02150]
- 114681843: V-type H+-transporting ATPase subunit F [K02151]
- Atp6v1f (114691083): V-type proton ATPase subunit F [K02151]
- Atp6v1g2 (114705810): V-type proton ATPase subunit G 2 [K02152]
- Atp6v1g3 (114707200): V-type proton ATPase subunit G 3 [K02152]
- Atp6v1g1 (114709033): V-type proton ATPase subunit G 1 [K02152]
- Atp6v0e2 (114700111): V-type proton ATPase subunit e 2 [K02153]
- Atp6v0e1 (114709485): V-type proton ATPase subunit e 1 [K02153]
- Atp6v0a1 (114682831): V-type proton ATPase 116 kDa subunit a1 isoform X1 [K02154]
- Tcirg1 (114694630): V-type proton ATPase 116 kDa subunit a3 [K02154]
- Atp6v0a2 (114704508): LOW QUALITY PROTEIN: V-type proton ATPase 116 kDa subunit a2 [K02154]
- Atp6v0a4 (114706839): V-type proton ATPase 116 kDa subunit a isoform X1 [K02154]
- Atp6v0c (114680749): V-type proton ATPase 16 kDa proteolipid subunit [K02155]
- Prkca (114690439): protein kinase C alpha type [K02677; EC 2.7.11.13]
- Atp6v0b (114709373): V-type proton ATPase 21 kDa proteolipid subunit [K03661]
- Atp6ap1 (114706206): V-type proton ATPase subunit S1 [K03662]
- Prkaca (114684152): cAMP-dependent protein kinase catalytic subunit alpha isoform X1 [K04345; EC 2.7.11.11]
- Prkacb (114698264): cAMP-dependent protein kinase catalytic subunit beta isoform X1 [K04345; EC 2.7.11.11]
- 114682025: neuroendocrine secretory protein 55-like [K04632]
- 114682029: guanine nucleotide-binding protein G(s) subunit alpha isoform X1 [K04632]
- Kcnq1 (114694160): potassium voltage-gated channel subfamily KQT member 1 [K04926]
- Cftr (114694716): LOW QUALITY PROTEIN: cystic fibrosis transmembrane conductance regulator [K05031; EC 5.6.1.6]
- Actg1 (114680598): LOW QUALITY PROTEIN: actin, cytoplasmic 2 [K05692]
- 114684256: actin, cytoplasmic 2-like [K05692]
- Actb (114705499): actin, cytoplasmic 1 [K05692]
- Tjp1 (114695488): tight junction protein ZO-1 isoform X1 [K05701]
- Plcg2 (114697457): 1-phosphatidylinositol 4,5-bisphosphate phosphodiesterase gamma-2 [K05859; EC 3.1.4.11]
- Tjp2 (114710013): tight junction protein 2 [K06098]
- 114692418: protein transport protein SEC61 subunit gamma and related proteins [K07342]
- Sec61g (114705530): protein transport protein Sec61 subunit gamma [K07342]
- Arf1 (114682984): ADP-ribosylation factor 1 [K07937]
- 114702274: ADP-ribosylation factor 2 isoform X1 [K07937]
- Adcy3 (114697107): adenylate cyclase type 3 isoform X1 [K08043; EC 4.6.1.1]
- Adcy9 (114710615): adenylate cyclase type 9 isoform X1 [K08049; EC 4.6.1.1]
- Sec61b (114702342): protein transport protein Sec61 subunit beta [K09481]
- Pdia4 (114700127): protein disulfide-isomerase A4 [K09582; EC 5.3.4.1]
- Kdelr1 (114684723): ER lumen protein retaining receptor [K10949]
- Kdelr3 (114694264): ER lumen protein retaining receptor [K10949]
- Kdelr2 (114707548): ER lumen protein retaining receptor [K10949]
- Ero1a (114696054): ERO1-like protein alpha isoform X1 [K10950; EC 1.8.4.-]
- Slc12a2 (114708374): solute carrier family 12 member 2 isoform X1 [K10951]
- Sec61a1 (114681028): protein transport protein Sec61 subunit alpha [K10956]
- Sec61a2 (114708440): protein transport protein Sec61 subunit alpha [K10956]
